GMP biosynthesis in Colwellia demingiae

Class: Purine metabolism. Proteins placed by automatic annotation (unreviewed entries).

Sub-pathway: GMP from XMP (L-Gln route)
Step 1 of 1: GMP synthase (glutamine-hydrolyzing) (EC 6.3.5.2). Genes: guaA (ESZ36_09680, A0A5C6QHW5)
  XMP + L-glutamine + ATP + H2O = GMP + L-glutamate + AMP + diphosphate + 2 H(+) [RHEA:11680]
